Pathway: Virion - Ebolavirus, Lyssavirus and Morbillivirus - Tympanuchus pallidicinctus (lesser prairie-chicken)
KEGG pathway tpai03265
Organism: Tympanuchus pallidicinctus (lesser prairie-chicken) (Eukaryotes > Animals > Birds > Galliformes)
Genes are placed on KEGG's reference pathway by orthology. The organism may not use every step.
Class: Genetic Information Processing > Information processing in viruses

Genes:
NPC1 (128091450): NPC intracellular cholesterol transporter 1 [K12385]
CHRNA1 (128077271): acetylcholine receptor subunit alpha [K04803]
NCAM2 (128072775): neural cell adhesion molecule 2 isoform X1 [K06491]
NCAM1 (128087616): neural cell adhesion molecule 1 isoform X1 [K06491]
NGFR (128091763): tumor necrosis factor receptor superfamily member 16 [K02583]
128090586: LOW QUALITY PROTEIN: signaling lymphocytic activation molecule-like [K06536]
